A KEGG organism pathway
Organism: Prodigiosinella confusarubida ATCC 39006 (Prokaryotes > Bacteria > Enterobacteria > Prodigiosinella)
Genes are placed on KEGG's reference pathway by orthology. The organism may not use every step.

## Reaction sequence 1
1) UDP-glucose => UDP-glucuronate. UDP-glucose + H2O + 2 NAD+ <=> UDP-glucuronate + 2 NADH + 2 H+ (R00286, EC 1.1.1.22). Catalysed by UDPglucose 6-dehydrogenase: Ser39006_017855.
2) UDP-glucuronate => UDP-L-Ara4O. UDP-glucuronate + NAD+ <=> UDP-L-Ara4O + CO2 + NADH + H+ (R07658, EC 1.1.1.305). Catalysed by UDP-4-amino-4-deoxy-L-arabinose formyltransferase / UDP-glucuronic acid dehydrogenase (UDP-4-keto-hexauronic acid decarboxylating): Ser39006_002825.
3) UDP-L-Ara4O => UDP-L-Ara4N. UDP-L-Ara4O + L-Glutamate <=> UDP-L-Ara4N + 2-Oxoglutarate (R07659, EC 2.6.1.87). Catalysed by UDP-4-amino-4-deoxy-L-arabinose-oxoglutarate aminotransferase: Ser39006_002815.
4) UDP-L-Ara4N => UDP-L-Ara4FN. 10-Formyltetrahydrofolate + UDP-L-Ara4N <=> Tetrahydrofolate + UDP-L-Ara4FN (R07660, EC 2.1.2.13). Catalysed by UDP-4-amino-4-deoxy-L-arabinose formyltransferase / UDP-glucuronic acid dehydrogenase (UDP-4-keto-hexauronic acid decarboxylating): Ser39006_002825.
5) UDP-L-Ara4FN => Undecaprenyl phosphate alpha-L-Ara4FN. UDP-L-Ara4FN + di-trans,poly-cis-Undecaprenyl phosphate <=> Undecaprenyl phosphate alpha-L-Ara4FN + UDP (R07661, EC 2.4.2.53). Catalysed by undecaprenyl-phosphate 4-deoxy-4-formamido-L-arabinose transferase: Ser39006_002820.
6) Undecaprenyl phosphate alpha-L-Ara4FN => Undecaprenyl phosphate alpha-L-Ara4N. Undecaprenyl phosphate alpha-L-Ara4FN + H2O <=> Undecaprenyl phosphate alpha-L-Ara4N + Formate (R07662, EC 3.5.1.-). Catalysed by undecaprenyl phosphate-alpha-L-ara4FN deformylase: Ser39006_002830.

## Reaction sequence 2
1) Sedoheptulose 7-phosphate <=> D-glycero-beta-D-manno-Heptose 7-phosphate (R05645, EC 5.3.1.28). Catalysed by D-sedoheptulose 7-phosphate isomerase: gmhA (Ser39006_007630).
2) D-glycero-beta-D-manno-Heptose 7-phosphate => D-glycero-beta-D-manno-Heptose 1,7-bisphosphate. ATP + D-glycero-beta-D-manno-Heptose 7-phosphate <=> ADP + D-glycero-beta-D-manno-Heptose 1,7-bisphosphate (R05646, EC 2.7.1.167). Catalysed by D-beta-D-heptose 7-phosphate kinase / D-beta-D-heptose 1-phosphate adenosyltransferase: Ser39006_007185.
3) D-glycero-beta-D-manno-Heptose 1,7-bisphosphate => D-glycero-beta-D-manno-Heptose 1-phosphate. D-glycero-beta-D-manno-Heptose 1,7-bisphosphate + H2O <=> D-glycero-beta-D-manno-Heptose 1-phosphate + Orthophosphate (R05647, EC 3.1.3.82). Catalysed by D-glycero-D-manno-heptose 1,7-bisphosphate phosphatase: Ser39006_007410.
4) D-glycero-beta-D-manno-Heptose 1-phosphate => ADP-D-glycero-beta-D-manno-heptose. ATP + D-glycero-beta-D-manno-Heptose 1-phosphate <=> Diphosphate + ADP-D-glycero-beta-D-manno-heptose (R05644, EC 2.7.7.70). Catalysed by D-beta-D-heptose 7-phosphate kinase / D-beta-D-heptose 1-phosphate adenosyltransferase: Ser39006_007185.
5) ADP-D-glycero-beta-D-manno-heptose <=> ADP-L-glycero-beta-D-manno-heptose (R05176, EC 5.1.3.20). Catalysed by ADP-L-glycero-D-manno-heptose 6-epimerase: Ser39006_001850.

## Reaction sequence 3
1) D-Ribulose 5-phosphate <=> D-Arabinose 5-phosphate. D-Arabinose 5-phosphate <=> D-Ribulose 5-phosphate (R01530, EC 5.3.1.13). Catalysed by arabinose-5-phosphate isomerase: Ser39006_000480.
2) D-Arabinose 5-phosphate => 3-Deoxy-D-manno-octulosonate 8-phosphate. 3-Deoxy-D-manno-octulosonate 8-phosphate + Orthophosphate <=> Phosphoenolpyruvate + D-Arabinose 5-phosphate + H2O (R03254, EC 2.5.1.55). Catalysed by 2-dehydro-3-deoxyphosphooctonate aldolase (KDO 8-P synthase): Ser39006_013345.
3) 3-Deoxy-D-manno-octulosonate 8-phosphate => 3-Deoxy-D-manno-octulosonate. 3-Deoxy-D-manno-octulosonate 8-phosphate + H2O <=> 3-Deoxy-D-manno-octulosonate + Orthophosphate (R03350, EC 3.1.3.45). Catalysed by 3-deoxy-D-manno-octulosonate 8-phosphate phosphatase (KDO 8-P phosphatase): Ser39006_000485.
4) 3-Deoxy-D-manno-octulosonate => CMP-3-deoxy-D-manno-octulosonate. CTP + 3-Deoxy-D-manno-octulosonate <=> Diphosphate + CMP-3-deoxy-D-manno-octulosonate (R03351, EC 2.7.7.38). Catalysed by 3-deoxy-manno-octulosonate cytidylyltransferase (CMP-KDO synthetase): Ser39006_015560.

## Reaction sequence 4
1) D-Glucose 1-phosphate => dTDP-glucose. dTTP + D-Glucose 1-phosphate <=> Diphosphate + dTDP-glucose (R02328, EC 2.7.7.24). Catalysed by glucose-1-phosphate thymidylyltransferase: rfbA (Ser39006_021670).
2) dTDP-glucose => dTDP-4-oxo-6-deoxy-D-glucose. dTDP-glucose <=> dTDP-4-oxo-6-deoxy-D-glucose + H2O (R06513, EC 4.2.1.46). Catalysed by dTDP-glucose 4,6-dehydratase: rfbB (Ser39006_021675).
3) dTDP-4-oxo-6-deoxy-D-glucose <=> dTDP-4-dehydro-beta-L-rhamnose (R06514, EC 5.1.3.13). Catalysed by dTDP-4-dehydrorhamnose 3,5-epimerase: rfbC (Ser39006_021660).
4) dTDP-4-dehydro-beta-L-rhamnose => dTDP-L-rhamnose. dTDP-L-rhamnose + NADP+ <=> dTDP-4-dehydro-beta-L-rhamnose + NADPH + H+ (R02777, EC 1.1.1.133). Catalysed by dTDP-4-dehydrorhamnose reductase: rfbD (Ser39006_021665).

## Reaction sequence 5
1) D-Glucose 1-phosphate => dTDP-glucose. Reaction R02328 (rfbA), as in step 1 of reaction sequence 4.
2) dTDP-glucose => dTDP-4-oxo-6-deoxy-D-glucose. Reaction R06513 (rfbB), as in step 2 of reaction sequence 4.
3) dTDP-4-oxo-6-deoxy-D-glucose => dTDP-4-amino-4,6-dideoxy-D-galactose. dTDP-4-amino-4,6-dideoxy-D-galactose + 2-Oxoglutarate <=> dTDP-4-oxo-6-deoxy-D-glucose + L-Glutamate (R04438, EC 2.6.1.59). Catalysed by dTDP-4-amino-4,6-dideoxygalactose transaminase: Ser39006_003835.
4) dTDP-4-amino-4,6-dideoxy-D-galactose => dTDP-4-acetamido-4,6-dideoxy-alpha-D-galactose. Acetyl-CoA + dTDP-4-amino-4,6-dideoxy-D-galactose <=> CoA + dTDP-4-acetamido-4,6-dideoxy-alpha-D-galactose (R10142, EC 2.3.1.210). Catalysed by dTDP-4-amino-4,6-dideoxy-D-galactose acyltransferase: Ser39006_003830.

## Reaction sequence 6
1) GDP-mannose => GDP-4-dehydro-6-deoxy-D-mannose. GDP-mannose <=> GDP-4-dehydro-6-deoxy-D-mannose + H2O (R00888, EC 4.2.1.47). Catalysed by GDPmannose 4,6-dehydratase: gmd (Ser39006_009850), gmd (Ser39006_021540).
2) GDP-4-dehydro-6-deoxy-D-mannose => GDP-6-deoxy-D-talose. GDP-6-deoxy-D-talose + NAD+ <=> GDP-4-dehydro-6-deoxy-D-mannose + NADH + H+ (R03396, EC 1.1.1.135). Catalysed by GDP-6-deoxy-D-talose 4-dehydrogenase: Ser39006_021535. Alternatively: GDP-6-deoxy-D-talose + NADP+ <=> GDP-4-dehydro-6-deoxy-D-mannose + NADPH + H+ (R03398, EC 1.1.1.135). Catalysed by GDP-6-deoxy-D-talose 4-dehydrogenase: Ser39006_021535.

## Reaction sequence 7
1) UDP-N-acetyl-alpha-D-glucosamine <=> UDP-N-acetyl-D-mannosamine (R00420, EC 5.1.3.14). Catalysed by UDP-N-acetylglucosamine 2-epimerase (non-hydrolysing): Ser39006_003820.
2) UDP-N-acetyl-D-mannosamine => UDP-N-acetyl-D-mannosaminouronate. UDP-N-acetyl-D-mannosamine + 2 NAD+ + H2O <=> UDP-N-acetyl-D-mannosaminouronate + 2 NADH + 2 H+ (R03317, EC 1.1.1.336). Catalysed by UDP-N-acetyl-D-mannosaminuronic acid dehydrogenase: Ser39006_003825.

## Reaction sequence 8 (genes listed for only part of it)
1) Sedoheptulose 7-phosphate <=> D-glycero-alpha-D-manno-Heptose 7-phosphate (R09769, EC 5.3.1.28). Catalysed by D-sedoheptulose 7-phosphate isomerase: gmhA.
2) D-glycero-alpha-D-manno-Heptose 7-phosphate => D-glycero-alpha-D-manno-Heptose 1,7-bisphosphate. Reaction R09770. No gene is listed for this step.
3) D-glycero-alpha-D-manno-Heptose 1,7-bisphosphate => D-glycero-alpha-D-manno-Heptose 1-phosphate. D-glycero-alpha-D-manno-Heptose 1,7-bisphosphate + H2O <=> D-glycero-alpha-D-manno-Heptose 1-phosphate + Orthophosphate (R09771, EC 3.1.3.83). Catalysed by D-glycero-D-manno-heptose 1,7-bisphosphate phosphatase: Ser39006_007410.
4) D-glycero-alpha-D-manno-Heptose 1-phosphate => GDP-D-glycero-alpha-D-manno-heptose. Reaction R09772. No gene is listed for this step.

## Reaction sequence 9 (genes listed for only part of it)
1) D-Glucose 1-phosphate <=> CDP-glucose. CTP + D-Glucose 1-phosphate <=> Diphosphate + CDP-glucose (R00956, EC 2.7.7.33). Catalysed by glucose-1-phosphate cytidylyltransferase: rfbF (Ser39006_021605).
2) CDP-glucose => CDP-4-dehydro-6-deoxy-D-glucose. CDP-glucose <=> CDP-4-dehydro-6-deoxy-D-glucose + H2O (R02426, EC 4.2.1.45). Catalysed by CDP-glucose 4,6-dehydratase: rfbG (Ser39006_021620).
3) CDP-4-dehydro-6-deoxy-D-glucose => CDP-4-dehydro-3,6-dideoxy-D-glucose. Reaction R03391 or R03392. No gene is listed for this step.
4) CDP-4-dehydro-3,6-dideoxy-D-glucose => CDP-abequose. Reaction R08711. No gene is listed for this step.

## Further reactions
GDP-4-dehydro-6-deoxy-D-mannose => GDP-L-fucose. GDP-L-fucose + NADP+ <=> GDP-4-dehydro-6-deoxy-D-mannose + NADPH + H+ (R05692, EC 1.1.1.271). Catalysed by GDP-L-fucose synthase: Ser39006_009855.
D-Mannose 1-phosphate <=> GDP-mannose. GTP + D-Mannose 1-phosphate <=> Diphosphate + GDP-mannose (R00885, EC 2.7.7.13). Catalysed by mannose-1-phosphate guanylyltransferase: Ser39006_009865; mannose-1-phosphate guanylyltransferase / mannose-6-phosphate isomerase: Ser39006_021655.
D-Glucose 1-phosphate <=> UDP-glucose. UTP + D-Glucose 1-phosphate <=> Diphosphate + UDP-glucose (R00289, EC 2.7.7.9). Catalysed by UTP--glucose-1-phosphate uridylyltransferase: galU (Ser39006_013965), Ser39006_017850.
N-Acetyl-alpha-D-glucosamine 1-phosphate => UDP-N-acetyl-alpha-D-glucosamine. UTP + N-Acetyl-alpha-D-glucosamine 1-phosphate <=> Diphosphate + UDP-N-acetyl-alpha-D-glucosamine (R00416, EC 2.7.7.23). Catalysed by bifunctional UDP-N-acetylglucosamine pyrophosphorylase / glucosamine-1-phosphate N-acetyltransferase: glmU (Ser39006_002565).

The pathway described above: O-Antigen nucleotide sugar biosynthesis - Prodigiosinella confusarubida ATCC 39006
KEGG pathway sera00541
Class: Metabolism > Glycan biosynthesis and metabolism

## Modules complete in this genome
CMP-KDO biosynthesis, ribulose-5P => CMP-KDO (M00063)
ADP-LDmanHep biosynthesis, sedoheptulose-7P => ADP-LDmanHep (M00064)
Und-P-alpha-L-Ara4N biosynthesis, UDP-Glc => UDP-L-Ara4FN => Und-P-alpha-L-Ara4N (M00761)
dTDP-L-Rha biosynthesis, Glc-1P => dTDP-L-Rha (M00793)
GDP-L-Fuc biosynthesis, GDP-Man => GDP-L-Fuc (M01016)
UDP-ManNAcA biosynthesis, UDP-GlcNAc => UDP-ManNAcA (M01014)
dTDP-D-Fuc4NAc biosynthesis, Glc-1P => dTDP-D-Fuc4NAc (M01025)
GDP-6-deoxy-Tal biosynthesis, GDP-Man => GDP-6-deoxy-Tal (M01019)
